Lipoprotein biosynthesis (signal peptide cleavage) in Candidatus Borkfalkia ceftriaxoniphila

Class: Protein modification. Proteins placed by automatic annotation (unreviewed entries).

Other members. Genes: lspA (ESZ91_07930, A0A4Q2KG17)
